A KEGG organism pathway
Organism: Rhizobium johnstonii (Prokaryotes > Bacteria > Alphaproteobacteria > Rhizobium)
Projected from a reference pathway through KEGG orthologs, so not all of it need apply to this organism.

[Genes]
* fliE (RL0709): putative flagellar hook-basal body complex protein [K02408]
* fliF (RL0695): putative flagellar M-ring protein [K02409]
* fliG (RL0700): putative flagellar motor switch protein [K02410]
* fliI (RL0705): putative flagellum-specific ATP synthase [K02412; EC 7.4.2.8]
* fliL (RL0715): method: conceptual translation supplied by author (flil) [K02415]
* fliM (RL0702): putative flagella motor switch protein [K02416]
* fliN (RL0701): putative flagellar motor switch protein [K02417]
* fliP (RL0716): putative flagellar biosynthetic protein FliP [K02419]
* fliQ (RL0734): flagellar biosynthetic protein FliQ [K02420]
* fliR (RL0736): putative flagellar biosynthetic protein FliR [K02421]
* flhA (RL0735): putative flagellar biosynthesis protein FlhA [K02400]
* flhB (RL0699): putative flagellar biosynthetic protein [K02401]
* flgA (RL0711): putative flagellar protein FlgA precursor [K02386]
* flgB (RL0707): putative flagellar basal-body rod protein [K02387]
* flgC (RL0708): putative flagellar basal-body rod protein flgc (putative proximal rod protein) [K02388]
* flgD (RL0733): putative hook formation protein [K02389]
* flgE2 (pRL120064): putative flagellar hook protein flgE [K02390]
* flgE1 (RL0728): flagellar hook protein (agr_c_1012p) [K02390]
* flgF (RL0704): putative flagella associated protein [K02391]
* flgG (RL0710): flgG [K02392]
* flgH (RL0714): putative flagellar L-ring protein precursor (basal body L-ring protein) [K02393]
* flgI (RL0712): putative flagellar P-ring protein precursor (basal body p-ring protein) [K02394]
* RL0738: conserved hypothetical protein [K02395]
* flgK2 (pRL120063): putative flagellar hook-associated protein [K02396]
* flgK1 (RL0729): hook associated protein i homolog (agr_c_1014p) [K02396]
* flgL1 (RL0730): putative flagellar hook-associated protein [K02397]
* flgL2 (pRL120062): putative flagellar hook associated protein [K02397]
* flaH (RL3268): Probable flagellin. Unrelated to other flagellins in 3841, function unknown [K02406]
* flaG (RL4729): Probable flagellin protein. Similar to FlaA, FlaB, FlaC and FlaE [K02406]
* flaA (RL0718): flagellin, major subunit of flagellum [K02406]
* flaB (RL0719): flagellin [K02406]
* flaC (RL0720): flagellin, major subunit of flagellum [K02406]
* flaD (RL0721): flagellin [K02406]
* flaE (pRL110518): flagellin. Expressed but not required for motility [K02406]
* motA (RL0703): putative chemotaxis motility protein [K02556]
* RL4023: putative chemotaxis protein [K02557]
* motB (RL0723): putative motility protein [K02557]
* motC (RL0724): putative chemotaxis MotC protein precursor (motility protein c) [K10564]
* motD (RL0725): putative chemotaxis MotD protein (motility protein D) [K10565]
* RL4634: putative solute-binding component of ABC transporter [K02424]
* rpoD (RL3402): putative RNA polymerase sigma factor RpoD [K03086]
* rpoN (RL0422): RNA polymerase sigma-54 factor [K03092]

Name of this pathway: Flagellar assembly - Rhizobium johnstonii
KEGG pathway rle02040
Class: Cellular Processes > Cell motility
